Pathway: Carbapenem biosynthesis - Streptomyces mirabilis
KEGG pathway smib00332
Organism: Streptomyces mirabilis (Prokaryotes > Bacteria > Actinomycetota > Streptomyces)
Genes are placed on KEGG's reference pathway by orthology. The organism may not use every step.
Only part of this genome's gene assignments is listed here.
Class: Metabolism > Biosynthesis of other secondary metabolites

Carbapenems are broad-spectrum beta-lactam antibiotics, which are often considered as the antibiotics of last resort. A naturally occurring carbapenem, thienamycin, was first discovered in Streptomyces cattleya. This diagram shows how a simple carbapenem, carbapenem-3-carboxylate, is synthesized from malonyl-CoA and pyrroline-5-carboxylate. For structurally complex carbapenems, such as thienamycin, olivanic acid, epi-thienamycin and carbapenems of the OA-6129 group, uncertainty remains about the mechanism and timing for the inversion of the C-5 carbapenam bridgehead, the desaturation of the C-2/C-3 bond and the attachment of the C-2 and C-6 side chains.

## Reactions
  L-Glutamate => L-Glutamyl 5-phosphate. ATP + L-Glutamate <=> ADP + L-Glutamyl 5-phosphate (R00239, EC 2.7.2.11). Catalysed by glutamate 5-kinase: SMIR_25505.
  L-Glutamyl 5-phosphate => L-Glutamate 5-semialdehyde. L-Glutamate 5-semialdehyde + Orthophosphate + NADP+ <=> L-Glutamyl 5-phosphate + NADPH + H+ (R03313, EC 1.2.1.41). Catalysed by glutamate-5-semialdehyde dehydrogenase: SMIR_25515.
